Pentose phosphate pathway in Pontibacillus chungwhensis BH030062

Class: Carbohydrate degradation. Proteins placed by automatic annotation (unreviewed entries).

Sub-pathway: D-glyceraldehyde 3-phosphate and beta-D-fructose 6-phosphate from D-ribose 5-phosphate and D-xylulose 5-phosphate (non-oxidative stage)
Step 2 of 3: transaldolase (EC 2.2.1.2). Genes: tal (N780_13830, A0A0A2VFR2)
  D-sedoheptulose 7-phosphate + D-glyceraldehyde 3-phosphate = D-erythrose 4-phosphate + beta-D-fructose 6-phosphate [RHEA:17053]
